Organism: Zea mays

Receptors in cell-cell communication lists:
LOC100279811: listed by PlantPhoneDB; from orthologs

Ligand: B6U5D7